Valine, leucine, and isoleucine metabolism in Lysobacter antibioticus ATCC 29479
Subsystem of EMBL GEMs Lysobacter antibioticus ATCC 29479, a genome-scale metabolic model of Lysobacter antibioticus ATCC 29479. It holds 21 reactions and 14 genes.
The model file names no subsystems; reactions are grouped by the subsystem or pathway that their identifiers have in BiGG, VMH, KEGG or MetaCyc, so a group may be only a fragment of its pathway.

- H2O + (S)-3-Hydroxyisobutyryl-CoA → CoA + H+ + 3-Hydroxy-2-methylpropanoate in the cytosol. 3-hydroxyisobutyryl-CoA hydrolase (EC 3.1.2.4), no gene assigned.
- NAD+ + 3-Hydroxy-2-methylpropanoate → H+ + NADH + (S)-Methylmalonate semialdehyde in the cytosol. 3-hydroxyisobutyrate dehydrogenase (EC 1.1.1.35), encoded by WP_057971544.1 or WP_057972592.1.
- H+ + 2 Pyruvate → (S)-2-Acetolactate + CO2 in the cytosol. Acetolactate synthase (EC 2.2.1.6), no gene assigned.
- (R)-2,3-Dihydroxy-3-methylbutanoate + NADP+ ⇌ (S)-2-Acetolactate + H+ + NADPH in the cytosol. Ketol-acid reductoisomerase (2,3-dihydroxy-3-methylbutanoate) (EC 1.1.1.86), encoded by WP_057919117.1.
- O2 + 2 Isobutyryl-CoA → 2 H2O + 2 2-Methylprop-2-enoyl-CoA in the cytosol. Acyl CoA dehydrogenase  isobutyryl CoA (EC 1.3.99.2), encoded by WP_057917897.1.
- (R)-2,3-Dihydroxy-3-methylbutanoate → 3-Methyl-2-oxobutanoate + H2O in the cytosol. Dihydroxy-acid dehydratase (2,3-dihydroxy-3-methylbutanoate) (EC 4.2.1.9), encoded by WP_057972088.1.
- 3-Methyl-2-oxobutanoate + Acetyl-CoA + H2O → 3-Carboxy-3-hydroxy-4-methylpentanoate + CoA + H+ in the cytosol. 2-isopropylmalate synthase (EC 2.3.3.13), encoded by WP_057972091.1.
- 2-Isopropylmaleate + H2O ⇌ 3-Carboxy-3-hydroxy-4-methylpentanoate in the cytosol. 2-isopropylmalate hydratase (EC 4.2.1.33), encoded by WP_057972092.1 or (WP_057972092.1 and WP_057972093.1).
- H2O + NAD+ + L-Valine ⇌ 3-Methyl-2-oxobutanoate + H+ + NADH + Ammonium in the cytosol. Valine dehydrogenase (EC 1.4.1.23, 1.4.1.9), encoded by WP_031373366.1.
- 2-Oxoglutarate + L-Valine ⇌ 3-Methyl-2-oxobutanoate + L-Glutamate in the cytosol. Valine transaminase (EC 2.6.1.6), encoded by WP_057972090.1 or WP_057973010.1.
- 2-Oxoglutarate + L-Isoleucine ⇌ (S)-3-Methyl-2-oxopentanoate + L-Glutamate in the cytosol. Isoleucine transaminase (EC 2.6.1.42), encoded by WP_057972090.1 or WP_057973010.1.
- 2-Oxoglutarate + L-Leucine ⇌ 4-Methyl-2-oxopentanoate + L-Glutamate in the cytosol. Leucine transaminase (EC 2.6.1.67), encoded by WP_057972090.1.
- 4-Methyl-2-oxopentanoate + L-Glutamate → 2-Oxoglutarate + L-Leucine in the cytosol. Leucine transaminase (irreversible) (EC 2.6.1.67), encoded by WP_057972090.1 or WP_057973010.1.
- H2O + L-Leucine + NAD+ ⇌ 4-Methyl-2-oxopentanoate + H+ + NADH + Ammonium in the cytosol. L leucine dehydrogenase (EC 1.4.1.9), encoded by WP_031373366.1.
- 3-Carboxy-2-hydroxy-4-methylpentanoate + NAD+ → 3-Carboxy-4-methyl-2-oxopentanoate + H+ + NADH in the cytosol. 3-isopropylmalate dehydrogenase (EC 1.1.1.85), encoded by WP_057919123.1.
- 3-Carboxy-4-methyl-2-oxopentanoate + H+ → 4-Methyl-2-oxopentanoate + CO2 in the cytosol. 2-Oxo-4-methyl-3-carboxypentanoate decarboxylation (EC 1.1.1.85), spontaneous (no gene).
- 3-Carboxy-2-hydroxy-4-methylpentanoate ⇌ 2-Isopropylmaleate + H2O in the cytosol. 3-isopropylmalate dehydratase (EC 4.2.1.33), encoded by WP_057972092.1 or (WP_057972092.1 and WP_057972093.1).
- L-Threonine → 2-Oxobutanoate + Ammonium in the cytosol. L-threonine deaminase (EC 4.3.1.19), encoded by WP_057919120.1 or WP_057970621.1.
- 2-Oxobutanoate + H+ + Pyruvate → (S)-2-Aceto-2-hydroxybutanoate + CO2 in the cytosol. 2-aceto-2-hydroxybutanoate synthase (EC 2.2.1.6), no gene assigned.
- (S)-2-Aceto-2-hydroxybutanoate + H+ + NADPH ⇌ (R)-2,3-Dihydroxy-3-methylpentanoate + NADP+ in the cytosol. Ketol-acid reductoisomerase (2-Acetolactate) (EC 1.1.1.86), encoded by WP_057919117.1.
- (R)-2,3-Dihydroxy-3-methylpentanoate → (S)-3-Methyl-2-oxopentanoate + H2O in the cytosol. Dihydroxy-acid dehydratase (2,3-dihydroxy-3-methylpentanoate) (EC 4.2.1.9), encoded by WP_057972088.1.